Organism: Xanthomonas campestris pv. campestris ATCC 33913, genome GCF_000007145.1 (Gammaproteobacteria); 3 of 4 orthologous groups of one pathway present.

- ProB, Glutamate 5-kinase (COG0263; EC 2.7.2.11): XCC_RS11665 (WP_011037383.1, 384 aa)
- ProA, Gamma-glutamyl phosphate reductase (COG0014; EC 1.2.1.41): XCC_RS11660 (WP_011037382.1, 414 aa)
- ProC, Pyrroline-5-carboxylate reductase (COG0345; EC 1.5.1.2): XCC_RS14285 (WP_016944106.1, 286 aa)
Not found in this genome: OCDMu (COG2423)

Pathway or system: Proline biosynthesis.
